A KEGG organism pathway
Organism: Caulobacter vibrioides NA1000 (Prokaryotes > Bacteria > Alphaproteobacteria > Caulobacter)
Projected from a reference pathway through KEGG orthologs, so not all of it need apply to this organism.

[Reaction sequence 1]
1) UDP-glucose <=> UDP-alpha-D-galactose (R00291, EC 5.1.3.2). Catalysed by UDP-glucose 4-epimerase: CCNA_00090, CCNA_02466.
2) UDP-alpha-D-galactose <=> UDP-alpha-D-galactofuranose (R00505, EC 5.4.99.9). Catalysed by UDP-galactopyranose mutase: CCNA_00465.

[Further reactions]
D-Galactose <=> alpha-D-Galactose (R10619, EC 5.1.3.3). Catalysed by aldose 1-epimerase: CCNA_01485, CCNA_03432.
2-Dehydro-3-deoxy-D-galactonate => 2-Dehydro-3-deoxy-6-phospho-D-galactonate. ATP + 2-Dehydro-3-deoxy-D-galactonate <=> ADP + 2-Dehydro-3-deoxy-6-phospho-D-galactonate (R03387, EC 2.7.1.58). Catalysed by 2-dehydro-3-deoxygalactonokinase: CCNA_00826.
2-Dehydro-3-deoxy-6-phospho-D-galactonate => D-Glyceraldehyde 3-phosphate. 2-Dehydro-3-deoxy-6-phospho-D-galactonate <=> Pyruvate + D-Glyceraldehyde 3-phosphate (R01064, EC 4.1.2.21). Catalysed by 2-dehydro-3-deoxyphosphogalactonate aldolase: CCNA_00825.
D-Galactose => D-Galactono-1,4-lactone. D-Galactose + NAD+ <=> D-Galactono-1,4-lactone + NADH + H+ (R01094, EC 1.1.1.48). Catalysed by D-galactose 1-dehydrogenase: CCNA_01018.
D-Galactose => D-Galactono-1,4-lactone. D-Galactose + NADP+ <=> D-Galactono-1,4-lactone + NADPH + H+ (R01097, EC 1.1.1.48). Catalysed by D-galactose 1-dehydrogenase: CCNA_01018.
alpha-D-Glucose <=> alpha-D-Glucose 6-phosphate. ATP + alpha-D-Glucose <=> ADP + alpha-D-Glucose 6-phosphate (R01786, EC 2.7.1.2). Catalysed by glucokinase: glk (CCNA_02133), CCNA_03269.
Sucrose => D-Glucose + D-Fructose. Sucrose + H2O <=> D-Fructose + D-Glucose (R00801, EC 3.2.1.20). Catalysed by alpha-glucosidase: CCNA_00838, CCNA_02368.
D-Glucose 1-phosphate <=> UDP-glucose. UTP + D-Glucose 1-phosphate <=> Diphosphate + UDP-glucose (R00289, EC 2.7.7.9). Catalysed by UTP--glucose-1-phosphate uridylyltransferase: CCNA_03752.
D-Glucose 1-phosphate <=> alpha-D-Glucose 6-phosphate (R00959, EC 5.4.2.2). Catalysed by phosphoglucomutase: CCNA_00083; phosphomannomutase / phosphoglucomutase: CCNA_02347.

The pathway described above: Galactose metabolism - Caulobacter vibrioides NA1000
KEGG pathway ccs00052
Class: Metabolism > Carbohydrate metabolism

[Modules complete in this genome]
UDP-Galf biosynthesis, UDP-Glc => UDP-Galf (M01004)
